Tetrahydrofolate interconversion in Dickeya chrysanthemi Ech1591

Class: One-carbon metabolism. Proteins placed by automatic annotation (unreviewed entries).

Member: glycine hydroxymethyltransferase (EC 2.1.2.1). Genes: glyA (Dd1591_1093, C6CNP5)
  (6R)-5,10-methylene-5,6,7,8-tetrahydrofolate + glycine + H2O = (6S)-5,6,7,8-tetrahydrofolate + L-serine [RHEA:15481]
Member: methylenetetrahydrofolate reductase (NADH) (EC 1.5.1.54); methylenetetrahydrofolate reductase [NAD(P)H] (EC 1.5.1.20). Genes: Dd1591_0125 (C6CG35)
  (6S)-5-methyl-5,6,7,8-tetrahydrofolate + NAD(+) = (6R)-5,10-methylene-5,6,7,8-tetrahydrofolate + NADH + H(+) [RHEA:19821]
Member: methenyltetrahydrofolate cyclohydrolase (EC 3.5.4.9); methylenetetrahydrofolate dehydrogenase (NADP(+)) (EC 1.5.1.5). Genes: folD (Dd1591_1250, C6CQB9)
  (6R)-5,10-methenyltetrahydrofolate + H2O = (6R)-10-formyltetrahydrofolate + H(+) [RHEA:23700]
  (6R)-5,10-methylene-5,6,7,8-tetrahydrofolate + NADP(+) = (6R)-5,10-methenyltetrahydrofolate + NADPH [RHEA:22812]
